MapMan bin: Cell wall organisation > hemicellulose > xylan > modification and degradation > xylan O-acetyltransferase (XOAT)
Species: Avicennia marina
Database: MapMan bin assignment (PLAZA 5.0)
Identifier: 21.2.2.2.2
Parent bin: Cell wall organisation > hemicellulose > xylan > modification and degradation

Genes assigned to this bin (9):
- MSTRG.18986
- MSTRG.18978
- MSTRG.8946
- MSTRG.5547
- MSTRG.26818
- MSTRG.8338
- MSTRG.8924
- MSTRG.18979
- MSTRG.10214
